Molybdopterin biosynthesis in Mesorhizobium atlanticum

Class: Cofactor biosynthesis. Proteins placed by automatic annotation (unreviewed entries).

Member: molybdopterin synthase (EC 2.8.1.12). Genes: DPM35_01505 (A0A330H378)
  2 [molybdopterin-synthase sulfur-carrier protein]-C-terminal-Gly-aminoethanethioate + cyclic pyranopterin phosphate + H2O = molybdopterin + 2 [molybdopterin-synthase sulfur-carrier protein]-C-terminal Gly-Gly + 2 H(+) [RHEA:26333]
Member: molybdopterin molybdotransferase (EC 2.10.1.1). Genes: DPM35_21640 (A0A330GMH7)
  adenylyl-molybdopterin + molybdate = Mo-molybdopterin + AMP + H(+) [RHEA:35047]
Member: GTP 3',8-cyclase (EC 4.1.99.22). Genes: moaA (DPM35_21470, A0A330GMY9)
  GTP + AH2 + S-adenosyl-L-methionine = (8S)-3',8-cyclo-7,8-dihydroguanosine 5'-triphosphate + 5'-deoxyadenosine + L-methionine + A + H(+) [RHEA:49576]
Member: cyclic pyranopterin monophosphate synthase (EC 4.6.1.17). Genes: moaC (DPM35_21635, A0A330GN15)
  (8S)-3',8-cyclo-7,8-dihydroguanosine 5'-triphosphate = cyclic pyranopterin phosphate + diphosphate [RHEA:49580]
Other members. Genes: moaB (DPM35_03730, A0A330H3G7)
